Thymidylate biosynthesis in Candidatus Planktophila lacus

Genome GCF_002287925.1 (Actinomycetota); 4 of 7 orthologous groups present.

- Dcd, dCTP deaminase (COG0717; EC 3.5.4.13): A1s21148_RS07315 (WP_095671745.1, 192 aa)
  dCTP + H2O + H(+) = dUTP + NH4(+)
- Dut, dUTP pyrophosphatase (dUTPase) (COG0756; EC 3.6.1.23): A1s21148_RS04330 (WP_095671231.1, 146 aa)
  dUTP + H2O = dUMP + diphosphate + H(+)
- ThyX, Thymidylate synthase, FAD-dependent (COG1351; EC 2.1.1.148): A1s21148_RS04605 (WP_095671277.1, 239 aa)
  dUMP + (6R)-5,10-methylene-5,6,7,8-tetrahydrofolate + NADPH + H(+) = dTMP + (6S)-5,6,7,8-tetrahydrofolate + NADP(+)
- Tmk, Thymidylate kinase (COG0125; EC 2.7.4.9): A1s21148_RS00165 (WP_095670488.1, 681 aa)
  dTMP + ATP = dTDP + ADP
Not found in this genome: NrdD (COG1328), Dut2 (COG4508), ThyA (COG0207)
